# Peptidoglycan biosynthesis - Microbacterium invictum
KEGG pathway minv00550
Organism: Microbacterium invictum (Prokaryotes > Bacteria > Actinomycetota > Microbacterium)
The steps and any description are KEGG's general ones. This genome's genes are matched to them by orthology.
Class: Metabolism > Glycan biosynthesis and metabolism

[Reactions]
  UDP-N-acetyl-alpha-D-glucosamine => UDP-N-acetyl-3-(1-carboxyvinyl)-D-glucosamine. Phosphoenolpyruvate + UDP-N-acetyl-alpha-D-glucosamine <=> UDP-N-acetyl-3-(1-carboxyvinyl)-D-glucosamine + Orthophosphate (R00660, EC 2.5.1.7). Catalysed by UDP-N-acetylglucosamine 1-carboxyvinyltransferase: murA (T9R20_08225).
  UDP-N-acetyl-3-(1-carboxyvinyl)-D-glucosamine => UDP-N-acetylmuramate. UDP-N-acetylmuramate + NAD+ <=> UDP-N-acetyl-3-(1-carboxyvinyl)-D-glucosamine + NADH + H+ (R03191, EC 1.3.1.98). Catalysed by UDP-N-acetylmuramate dehydrogenase: T9R20_05155.
  UDP-N-acetylmuramate => UDP-N-acetylmuramoyl-L-alanine. ATP + UDP-N-acetylmuramate + L-Alanine <=> ADP + Orthophosphate + UDP-N-acetylmuramoyl-L-alanine (R03193, EC 6.3.2.8). Catalysed by UDP-N-acetylmuramate--alanine ligase: murC (T9R20_10760).
  UDP-N-acetylmuramoyl-L-alanine => UDP-N-acetylmuramoyl-L-alanyl-D-glutamate. ATP + UDP-N-acetylmuramoyl-L-alanine + D-Glutamate <=> ADP + Orthophosphate + UDP-N-acetylmuramoyl-L-alanyl-D-glutamate (R02783, EC 6.3.2.9). Catalysed by UDP-N-acetylmuramoylalanine--D-glutamate ligase: murD (T9R20_10775).
  UDP-N-acetylmuramoyl-L-alanyl-gamma-D-glutamyl-L-lysine + D-Alanyl-D-alanine => UDPMurNAc(oyl-L-Ala-D-gamma-Glu-L-Lys-D-Ala-D-Ala). ATP + UDP-N-acetylmuramoyl-L-alanyl-gamma-D-glutamyl-L-lysine + D-Alanyl-D-alanine <=> ADP + Orthophosphate + UDPMurNAc(oyl-L-Ala-D-gamma-Glu-L-Lys-D-Ala-D-Ala) (R04573, EC 6.3.2.10). Catalysed by UDP-N-acetylmuramoyl-tripeptide--D-alanyl-D-alanine ligase: murF (T9R20_10785).
  UDPMurNAc(oyl-L-Ala-D-gamma-Glu-L-Lys-D-Ala-D-Ala) + di-trans,poly-cis-Undecaprenyl phosphate => MurAc(oyl-L-Ala-D-gamma-Glu-L-Lys-D-Ala-D-Ala)-diphospho-undecaprenol. UDPMurNAc(oyl-L-Ala-D-gamma-Glu-L-Lys-D-Ala-D-Ala) + di-trans,poly-cis-Undecaprenyl phosphate <=> UMP + MurAc(oyl-L-Ala-D-gamma-Glu-L-Lys-D-Ala-D-Ala)-diphospho-undecaprenol (R05629, EC 2.7.8.13). Catalysed by phospho-N-acetylmuramoyl-pentapeptide-transferase: mraY (T9R20_10780).
  MurAc(oyl-L-Ala-D-gamma-Glu-L-Lys-D-Ala-D-Ala)-diphospho-undecaprenol => Undecaprenyl-diphospho-N-acetylmuramoyl-(N-acetylglucosamine)-L-alanyl-gamma-D-glutamyl-L-lysyl-D-alanyl-D-alanine. MurAc(oyl-L-Ala-D-gamma-Glu-L-Lys-D-Ala-D-Ala)-diphospho-undecaprenol + UDP-N-acetyl-alpha-D-glucosamine <=> Undecaprenyl-diphospho-N-acetylmuramoyl-(N-acetylglucosamine)-L-alanyl-gamma-D-glutamyl-L-lysyl-D-alanyl-D-alanine + UDP (R05662, EC 2.4.1.227). Catalysed by UDP-N-acetylglucosamine--N-acetylmuramyl-(pentapeptide) pyrophosphoryl-undecaprenol N-acetylglucosamine transferase: T9R20_10765.
  UDP-N-acetylmuramoyl-L-alanyl-D-glutamate => UDP-N-acetylmuramoyl-L-alanyl-gamma-D-glutamyl-meso-2,6-diaminopimelate. ATP + UDP-N-acetylmuramoyl-L-alanyl-D-glutamate + meso-2,6-Diaminoheptanedioate <=> ADP + Orthophosphate + UDP-N-acetylmuramoyl-L-alanyl-gamma-D-glutamyl-meso-2,6-diaminopimelate (R02788, EC 6.3.2.13). Catalysed by UDP-N-acetylmuramoyl-L-alanyl-D-glutamate--2,6-diaminopimelate ligase: T9R20_11665.
  UDP-N-acetylmuramoyl-L-alanyl-gamma-D-glutamyl-meso-2,6-diaminopimelate + D-Alanyl-D-alanine => UDP-N-acetylmuramoyl-L-alanyl-D-glutamyl-6-carboxy-L-lysyl-D-alanyl-D-alanine. ATP + UDP-N-acetylmuramoyl-L-alanyl-gamma-D-glutamyl-meso-2,6-diaminopimelate + D-Alanyl-D-alanine <=> ADP + Orthophosphate + UDP-N-acetylmuramoyl-L-alanyl-D-glutamyl-6-carboxy-L-lysyl-D-alanyl-D-alanine (R04617, EC 6.3.2.10). Catalysed by UDP-N-acetylmuramoyl-tripeptide--D-alanyl-D-alanine ligase: murF.
  UDP-N-acetylmuramoyl-L-alanyl-D-glutamyl-6-carboxy-L-lysyl-D-alanyl-D-alanine + di-trans,poly-cis-Undecaprenyl phosphate => Undecaprenyl-diphospho-N-acetylmuramoyl-L-alanyl-D-glutamyl-meso-2,6-diaminopimeloyl-D-alanyl-D-alanine. UDP-N-acetylmuramoyl-L-alanyl-D-glutamyl-6-carboxy-L-lysyl-D-alanyl-D-alanine + di-trans,poly-cis-Undecaprenyl phosphate <=> UMP + Undecaprenyl-diphospho-N-acetylmuramoyl-L-alanyl-D-glutamyl-meso-2,6-diaminopimeloyl-D-alanyl-D-alanine (R05630, EC 2.7.8.13). Catalysed by phospho-N-acetylmuramoyl-pentapeptide-transferase: mraY.
  Undecaprenyl-diphospho-N-acetylmuramoyl-L-alanyl-D-glutamyl-meso-2,6-diaminopimeloyl-D-alanyl-D-alanine => Undecaprenyl-diphospho-N-acetylmuramoyl-(N-acetylglucosamine)-L-alanyl-D-glutamyl-meso-2,6-diaminopimeloyl-D-alanyl-D-alanine. Undecaprenyl-diphospho-N-acetylmuramoyl-L-alanyl-D-glutamyl-meso-2,6-diaminopimeloyl-D-alanyl-D-alanine + UDP-N-acetyl-alpha-D-glucosamine <=> Undecaprenyl-diphospho-N-acetylmuramoyl-(N-acetylglucosamine)-L-alanyl-D-glutamyl-meso-2,6-diaminopimeloyl-D-alanyl-D-alanine + UDP (R05032, EC 2.4.1.227). Catalysed by UDP-N-acetylglucosamine--N-acetylmuramyl-(pentapeptide) pyrophosphoryl-undecaprenol N-acetylglucosamine transferase: T9R20_10765.
  UDP-N-acetyl-3-(1-carboxyvinyl)-D-glucosamine => UDP-N-acetylmuramate. UDP-N-acetylmuramate + NADP+ <=> UDP-N-acetyl-3-(1-carboxyvinyl)-D-glucosamine + NADPH + H+ (R03192, EC 1.3.1.98). Catalysed by UDP-N-acetylmuramate dehydrogenase: T9R20_05155.
  D-Alanine <=> D-Alanyl-D-alanine. ATP + 2 D-Alanine <=> ADP + Orthophosphate + D-Alanyl-D-alanine (R01150, EC 6.3.2.4). Catalysed by D-alanine-D-alanine ligase: T9R20_08240.
  trans,trans-Farnesyl diphosphate => di-trans,poly-cis-Undecaprenyl diphosphate. trans,trans-Farnesyl diphosphate + 8 Isopentenyl diphosphate <=> di-trans,poly-cis-Undecaprenyl diphosphate + 8 Diphosphate (R06447, EC 2.5.1.31). Catalysed by undecaprenyl diphosphate synthase: T9R20_09130.
  di-trans,poly-cis-Undecaprenyl diphosphate => di-trans,poly-cis-Undecaprenyl phosphate. di-trans,poly-cis-Undecaprenyl diphosphate + H2O <=> di-trans,poly-cis-Undecaprenyl phosphate + Orthophosphate (R05627, EC 3.6.1.27). Catalysed by undecaprenyl-diphosphatase: T9R20_10150.

[Other genes on the map]
  T9R20_00115: FtsW/RodA/SpoVE family cell cycle protein [K03588; EC 2.4.99.28]
  ftsW (T9R20_10770): putative lipid II flippase FtsW [K03588; EC 2.4.99.28]
  T9R20_10790: penicillin-binding protein 2 [K03587; EC 3.4.16.4]
  T9R20_00110: penicillin-binding transpeptidase domain-containing protein [K05364]
  T9R20_01105: D-alanyl-D-alanine carboxypeptidase [K07258; EC 3.4.16.4]
  T9R20_02465: D-alanyl-D-alanine carboxypeptidase [K07258; EC 3.4.16.4]
  T9R20_01080: M15 family metallopeptidase [K07260; EC 3.4.17.14]
